7,8-dihydroneopterin triphosphate biosynthesis in Agromyces intestinalis

Class: Cofactor biosynthesis. Proteins placed by automatic annotation (unreviewed entries).

Sub-pathway: 7,8-dihydroneopterin triphosphate from GTP
Step 1 of 1: GTP cyclohydrolase I (EC 3.5.4.16). Genes: folE (FLP10_12105, A0A5C1YMC5)
  GTP + H2O = 7,8-dihydroneopterin 3'-triphosphate + formate + H(+) [RHEA:17473]
